Bacterial secretion system - Microbacterium phosphatis
KEGG pathway mphs03070
Organism: Microbacterium phosphatis (Prokaryotes > Bacteria > Actinomycetota > Microbacterium)
Genes are placed on KEGG's reference pathway by orthology. The organism may not use every step.
Only part of this genome's gene assignments is listed here.
Class: Environmental Information Processing > Membrane transport

## Genes
* secG (ACOKGD_08810): preprotein translocase subunit SecG [K03075]
